A KEGG organism pathway
Organism: Mirounga leonina (Southern elephant seal) (Eukaryotes > Animals > Mammals > Carnivora)
Projected from a reference pathway through KEGG orthologs, so not all of it need apply to this organism.

Genes
PTEN (118012969): phosphatidylinositol 3,4,5-trisphosphate 3-phosphatase and dual-specificity protein phosphatase PTEN isoform X1 [K01110; EC 3.1.3.16, 3.1.3.48, 3.1.3.67]
CDKN1B (118025649): cyclin-dependent kinase inhibitor 1B [K06624]
TIMP3 (117998760): metalloproteinase inhibitor 3 [K16866]
KRAS (118025572): GTPase KRas isoform X1 [K07827]
CDK6 (118020759): cyclin-dependent kinase 6 [K02091; EC 2.7.11.22]
CDC25A (118005263): M-phase inducer phosphatase 1 isoform X1 [K06645; EC 3.1.3.48]
118010280: LOW QUALITY PROTEIN: M-phase inducer phosphatase 2-like [K05866; EC 3.1.3.48]
CDC25B (118011286): M-phase inducer phosphatase 2 isoform X1 [K05866; EC 3.1.3.48]
CDC25C (118016681): M-phase inducer phosphatase 3 [K05867; EC 3.1.3.48]
HMGA2 (118008981): high mobility group protein HMGI-C [K09283]
CCND1 (118016166): G1/S-specific cyclin-D1 [K04503]
CCND2 (118025766): G1/S-specific cyclin-D2 [K10151]
CCNE2 (118015032): G1/S-specific cyclin-E2 [K06626]
CCNE1 (118022752): G1/S-specific cyclin-E1 [K06626]
CRK (118025226): adapter molecule crk isoform X1 [K04438]
CRKL (117999812): crk-like protein [K04438]
HDAC5 (118024967): histone deacetylase 5 isoform X1 [K11406; EC 3.5.1.98]
HDAC4 (118011879): histone deacetylase 4 isoform X1 [K11406; EC 3.5.1.98]
FOXP1 (118006092): forkhead box protein P1 isoform X1 [K23582]
PIM1 (118000874): serine/threonine-protein kinase pim-1 isoform X1 [K04702; EC 2.7.11.1]
MET (118021010): hepatocyte growth factor receptor isoform X1 [K05099; EC 2.7.10.1]
DNMT3A (118007659): DNA (cytosine-5)-methyltransferase 3A isoform X1 [K17398; EC 2.1.1.37]
DNMT3B (118011328): DNA (cytosine-5)-methyltransferase 3B isoform X1 [K17399; EC 2.1.1.37]
MCL1 (118000307): induced myeloid leukemia cell differentiation protein Mcl-1 [K02539]
BCL2L2 (118003369): bcl-2-like protein 2 [K02163]
EGFR (118024535): epidermal growth factor receptor [K04361; EC 2.7.10.1]
VEGFA (118001628): vascular endothelial growth factor A [K05448]
ZEB1 (117998428): zinc finger E-box-binding homeobox 1 isoform X1 [K09299]
TGFB2 (118014087): transforming growth factor beta-2 proprotein isoform X1 [K13376]
118001842: ezrin isoform X1 [K08007]
118001965: ezrin-like isoform X1 [K08007]
PDCD4 (118026145): programmed cell death protein 4 [K16865]
EP300 (117998639): histone acetyltransferase p300 isoform X1 [K04498; EC 2.3.1.48]
CREBBP (118021774): CREB-binding protein isoform X1 [K04498; EC 2.3.1.48]
SPRY2 (118009310): protein sprouty homolog 2 isoform X1 [K17383]
BCL2 (118004389): apoptosis regulator Bcl-2 isoform X1 [K02161]
ST14 (118013509): suppressor of tumorigenicity 14 protein [K08670; EC 3.4.21.109]
118007783: cytochrome P450 1B1 [K07410; EC 1.14.14.1]
MTOR (118020008): serine/threonine-protein kinase mTOR isoform X1 [K07203; EC 2.7.11.1]
RPTOR (118024187): regulatory-associated protein of mTOR [K07204]
118024098: 1,25-dihydroxyvitamin D(3) 24-hydroxylase, mitochondrial isoform X1 [K07436; EC 1.14.15.16]
ERBB2 (118024846): receptor tyrosine-protein kinase erbB-2 [K05083; EC 2.7.10.1]
ERBB3 (118008728): receptor tyrosine-protein kinase erbB-3 [K05084; EC 2.7.10.1]
ABL1 (118017579): tyrosine-protein kinase ABL1 isoform X1 [K06619; EC 2.7.10.2]
TP63 (118006940): tumor protein 63 isoform X1 [K10149]
ZEB2 (118012474): zinc finger E-box-binding homeobox 2 isoform X1 [K23560]
FSCN1 (117999321): fascin [K23551]
RASSF1 (118005041): ras association domain-containing protein 1 isoform X1 [K09850]
HOXD10 (118011799): homeobox protein Hox-D10 [K09295]
DDIT4 (118021201): DNA damage-inducible transcript 4 protein [K08270]
BMF (118002960): LOW QUALITY PROTEIN: bcl-2-modifying factor [K17460]
PAK4 (118022679): serine/threonine-protein kinase PAK 4 isoform X1 [K05734; EC 2.7.11.1]
MMP9 (118011551): matrix metalloproteinase-9 [K01403; EC 3.4.24.35]
SLC7A1 (118009545): high affinity cationic amino acid transporter 1 isoform X1 [K13863]
CCNG1 (118016389): cyclin-G1 [K10145]
118025958: cyclin G1 [K10145]
HMOX1 (117998752): heme oxygenase 1 [K00510; EC 1.14.14.18]
STMN1 (118019852): stathmin [K04381]
118021895: stathmin [K04381]
STAT3 (118024910): signal transducer and activator of transcription 3 isoform X1 [K04692]
MYC (118015212): myc proto-oncogene protein [K04377]
CASP3 (118010074): caspase-3 isoform X1 [K02187; EC 3.4.22.56]
HRAS (118016228): GTPase HRas isoform X1 [K02833]
NRAS (118000495): GTPase NRas [K07828]
DNMT1 (118006055): DNA (cytosine-5)-methyltransferase 1 isoform X1 [K00558; EC 2.1.1.37]
APC (118017527): adenomatous polyposis coli protein isoform X1 [K02085]
APC2 (118005119): adenomatous polyposis coli protein 2 [K02085]
IRS1 (118011983): insulin receptor substrate 1 [K16172]
PIK3R1 (118016863): phosphatidylinositol 3-kinase regulatory subunit alpha isoform X1 [K02649]
PIK3R3 (118019468): phosphatidylinositol 3-kinase regulatory subunit gamma [K02649]
PIK3R2 (118006042): phosphatidylinositol 3-kinase regulatory subunit beta [K02649]
MAPK7 (118000125): mitogen-activated protein kinase 7 [K04464; EC 2.7.11.24]
PIK3CB (118004424): phosphatidylinositol 4,5-bisphosphate 3-kinase catalytic subunit beta isoform [K00922; EC 2.7.1.153]
PIK3CD (118020028): phosphatidylinositol 4,5-bisphosphate 3-kinase catalytic subunit delta isoform isoform X1 [K00922; EC 2.7.1.153]
PIK3CA (118006556): phosphatidylinositol 4,5-bisphosphate 3-kinase catalytic subunit alpha isoform [K00922; EC 2.7.1.153]
HNRNPK (118023315): heterogeneous nuclear ribonucleoprotein K isoform X1 [K12886]
RECK (118017952): reversion-inducing cysteine-rich protein with Kazal motifs isoform X1 [K17461]
E2F3 (117997457): transcription factor E2F3 isoform X1 [K06620]
NOTCH1 (118017516): neurogenic locus notch homolog protein 1 isoform X1 [K02599]
NOTCH2 (118000453): neurogenic locus notch homolog protein 2 isoform X1 [K20994]
NOTCH3 (118006072): neurogenic locus notch homolog protein 3 isoform X1 [K20995]
NOTCH4 (118027299): neurogenic locus notch homolog protein 4 isoform X1 [K20996]
BMI1 (118021512): polycomb complex protein BMI-1 isoform X1 [K11459]
MMP16 (118014992): matrix metalloproteinase-16 [K07996; EC 3.4.24.-]
ATM (118013186): serine-protein kinase ATM isoform X1 [K04728; EC 2.7.11.1]
SOCS1 (118021940): suppressor of cytokine signaling 1 [K04694]
CD44 (118015760): CD44 antigen isoform X1 [K06256]
DICER1 (118002349): endoribonuclease Dicer isoform X1 [K11592; EC 3.1.26.-]
FZD3 (118022125): frizzled-3 [K02329]
ITGA5 (118008757): integrin alpha-5 isoform X1 [K06484]
RDX (118013204): radixin isoform X1 [K05762]
RHOA (118005670): transforming protein RhoA [K04513]
PLAU (118021790): urokinase-type plasminogen activator [K01348; EC 3.4.21.73]
BAK1 (118000738): bcl-2 homologous antagonist/killer isoform X1 [K14021]
ZFPM2 (118015105): zinc finger protein ZFPM2 isoform X1 [K17442]
ITGB3 (118027184): integrin beta-3 [K06493]
UBE2I (118021684): SUMO-conjugating enzyme UBC9 [K10577]
SOX4 (117997463): transcription factor SOX-4 [K23581]
TNC (118017766): tenascin isoform X1 [K06252]
TNXB (118027196): LOW QUALITY PROTEIN: tenascin-X [K06252]
TNR (118014437): tenascin-R [K06252]
TNN (118014453): tenascin-N [K06252]
ABCB1 (118020714): ATP-dependent translocase ABCB1 [K05658; EC 7.6.2.2]
ABCC1 (118021863): multidrug resistance-associated protein 1 isoform X1 [K05665; EC 7.6.2.3]
BRCA1 (118024950): breast cancer type 1 susceptibility protein isoform X1 [K10605; EC 2.3.2.27]
CDKN1A (118000822): cyclin-dependent kinase inhibitor 1 [K06625]
EFNA5 (118017065): ephrin-A5 isoform X1 [K05462]
EFNA2 (118005351): ephrin-A2 [K05462]
EFNA3 (118013606): ephrin-A3 [K05462]
EFNA4 (118013871): ephrin-A4 isoform X1 [K05462]
EFNA1 (118013873): ephrin-A1 [K05462]
THBS1 (118003756): thrombospondin-1 [K16857]
IGF2BP1 (118025052): insulin-like growth factor 2 mRNA-binding protein 1 isoform X1 [K17391]
TRIM71 (118001504): E3 ubiquitin-protein ligase TRIM71 [K12035; EC 2.3.2.27]
NFKB1 (118027047): nuclear factor NF-kappa-B p105 subunit isoform X1 [K02580]
IKBKB (118009921): inhibitor of nuclear factor kappa-B kinase subunit beta isoform X1 [K07209; EC 2.7.11.10]
PTGS2 (118013715): prostaglandin G/H synthase 2 [K11987; EC 1.14.99.1]
MAPK3 (117999637): mitogen-activated protein kinase 3 isoform X1 [K04371; EC 2.7.11.24]
MAPK1 (117999826): mitogen-activated protein kinase 1 isoform X1 [K04371; EC 2.7.11.24]
PRKCA (118024347): protein kinase C alpha type isoform X1 [K02677; EC 2.7.11.13]
PRKCB (117999123): protein kinase C beta type isoform X1 [K19662; EC 2.7.11.13]
PRKCG (117997993): protein kinase C gamma type [K19663; EC 2.7.11.13]
GRB2 (118024273): growth factor receptor-bound protein 2 [K04364]
FGFR3 (118010795): fibroblast growth factor receptor 3 isoform X1 [K05094; EC 2.7.10.1]
RPS6KA5 (118002251): ribosomal protein S6 kinase alpha-5 isoform X1 [K04445; EC 2.7.11.1]
TP53 (118000034): cellular tumor antigen p53 [K04451]
MDM2 (118008591): E3 ubiquitin-protein ligase Mdm2 isoform X1 [K06643; EC 2.3.2.27]
MDM4 (118014158): protein Mdm4 isoform X1 [K10127]
PDGFRA (118010522): platelet-derived growth factor receptor alpha [K04363; EC 2.7.10.1]
PLCG1 (118011488): 1-phosphatidylinositol 4,5-bisphosphate phosphodiesterase gamma-1 isoform X1 [K01116; EC 3.1.4.11]
PLCG2 (118023528): 1-phosphatidylinositol 4,5-bisphosphate phosphodiesterase gamma-2 [K05859; EC 3.1.4.11]
RAF1 (118005431): RAF proto-oncogene serine/threonine-protein kinase isoform X1 [K04366; EC 2.7.11.1]
MAP2K1 (118003336): dual specificity mitogen-activated protein kinase kinase 1 isoform X1 [K04368; EC 2.7.12.2]
MAP2K2 (118004882): dual specificity mitogen-activated protein kinase kinase 2 [K04369; EC 2.7.12.2]
SOS1 (118007794): son of sevenless homolog 1 [K03099]
SOS2 (118002069): son of sevenless homolog 2 isoform X1 [K03099]
SHC1 (118013864): SHC-transforming protein 1 isoform X1 [K06279]
PDGFA (117999262): platelet-derived growth factor subunit A isoform X1 [K04359]
SHC4 (118002971): SHC-transforming protein 4 [K17449]
PDGFB (117998664): platelet-derived growth factor subunit B isoform X1 [K17386]
118006692: platelet-derived growth factor receptor beta isoform X1 [K05089; EC 2.7.10.1]
118006827: platelet-derived growth factor receptor beta-like isoform X1 [K05089; EC 2.7.10.1]
118018235: cyclin-dependent kinase inhibitor 2A [K06621]
E2F1 (118011049): LOW QUALITY PROTEIN: transcription factor E2F1 [K17454]
E2F2 (118019895): transcription factor E2F2 isoform X1 [K09389]
BCL2L11 (118007843): bcl-2-like protein 11 isoform X1 [K16341]
MARCKS (118000549): myristoylated alanine-rich C-kinase substrate [K12561]
BMPR2 (118012135): bone morphogenetic protein receptor type-2 [K04671; EC 2.7.11.30]
118014995: LOW QUALITY PROTEIN: histone deacetylase 1-like [K06067; EC 3.5.1.98]
HDAC2 (118000550): histone deacetylase 2 isoform X1 [K06067; EC 3.5.1.98]
HDAC1 (118019746): histone deacetylase 1 [K06067; EC 3.5.1.98]
EZH2 (118021219): histone-lysine N-methyltransferase EZH2 isoform X1 [K11430; EC 2.1.1.356]
GLS2 (118008704): glutaminase liver isoform, mitochondrial [K01425; EC 3.5.1.2]
GLS (118012207): glutaminase kidney isoform, mitochondrial isoform X1 [K01425; EC 3.5.1.2]
118017855: NAD-dependent protein deacetylase sirtuin-1 isoform X1 [K11411; EC 2.3.1.286]
118018619: NAD-dependent protein deacetylase sirtuin-1 isoform X1 [K11411; EC 2.3.1.286]
WNT3A (118026858): protein Wnt-3a [K00312]
WNT3 (118027173): proto-oncogene Wnt-3 [K00312]
118016027: sororin-like [K17390]
KIF23 (118002974): kinesin-like protein KIF23 isoform X1 [K17387]
ROCK1 (118004574): rho-associated protein kinase 1 isoform X1 [K04514; EC 2.7.11.39]
PRKCE (118008176): protein kinase C epsilon type [K18050; EC 2.7.11.13]
SLC45A3 (118014140): solute carrier family 45 member 3 [K15379]
VIM (118021532): vimentin [K07606]

This pathway is MicroRNAs in cancer - Mirounga leonina (Southern elephant seal).
KEGG pathway mlx05206
Class: Human Diseases > Cancer: overview

MicroRNA (miRNA) is a cluster of small non-encoding RNA molecules of 21 - 23 nucleotides in length, which controls gene expression post-transcriptionally either via the degradation of target mRNAs or the inhibition of protein translation. Using high-throughput profiling, dysregulation of miRNAs has been widely observed in different stages of cancer. The upregulation (overexpression) of specific miRNAs could lead to the repression of tumor suppressor gene expression, and conversely the downregulation of specific miRNAs could result in an increase of oncogene expression; both these situations induce subsequent malignant effects on cell proliferation, differentiation, and apoptosis that lead to tumor growth and progress. The miRNA signatures of cancer observed in various studies differ significantly. These inconsistencies occur due to the differences in the study populations and methodologies used. This pathway map shows the summarized results from various studies in 9 cancers, each of which is presented in a review article.

Related pathways
Colorectal cancer; Glioma; Prostate cancer; Bladder cancer; Small cell lung cancer; Non-small cell lung cancer
